MapMan bin: Secondary metabolism > terpenoids > carotenoid biosynthesis > apocarotenoids
Species: Prasinoderma coloniale
Database: MapMan bin assignment (PLAZA 5.0)
Identifier: 9.1.6.3
Parent bin: Secondary metabolism > terpenoids > carotenoid biosynthesis
Child terms with annotated genes: Secondary metabolism > terpenoids > carotenoid biosynthesis > apocarotenoids > zaxinone synthase (ZAS) (1)

Secondary metabolism > terpenoids > carotenoid biosynthesis > apocarotenoids > zaxinone synthase (ZAS) (1):
PRCOL_00002846
